GDP-L-fucose biosynthesis via de novo pathway in Paludibacter propionicigenes WB4

Class: Nucleotide-sugar biosynthesis. Proteins placed by automatic annotation (unreviewed entries).

Sub-pathway: GDP-L-fucose from GDP-alpha-D-mannose
Step 2 of 2: GDP-L-fucose synthase (EC 1.1.1.271). Genes: fcl (Palpr_0248, E4T129)
  GDP-beta-L-fucose + NADP(+) = GDP-4-dehydro-alpha-D-rhamnose + NADPH + H(+) [RHEA:18885]
